# Coenzyme metabolism > tetrapyrrol biosynthesis > heme biosynthesis and modification > ferrochelatase

Organism: Vaccinium macrocarpon
Source: MapMan bin assignment (PLAZA 5.0)

Genes assigned to this bin (3):
- vmacro00157
- vmacro12730
- vmacro12731

Identifier: 7.12.5.1
Parent bin: Coenzyme metabolism > tetrapyrrol biosynthesis > heme biosynthesis and modification
